Histidine metabolism - Pseudidiomarina andamanensis
KEGG pathway panm00340
Organism: Pseudidiomarina andamanensis (Prokaryotes > Bacteria > other Gammaproteobacteria > Pseudidiomarina)
The steps and any description are KEGG's general ones. This genome's genes are matched to them by orthology.
Only part of this genome's gene assignments is listed here.
Class: Metabolism > Amino acid metabolism

[Histidine biosynthesis, PRPP => histidine (module M00026, complete in this genome)]
1. 5-Phospho-alpha-D-ribose 1-diphosphate <=> 1-(5-Phospho-D-ribosyl)-ATP. 1-(5-Phospho-D-ribosyl)-ATP + Diphosphate <=> ATP + 5-Phospho-alpha-D-ribose 1-diphosphate (R01071, EC 2.4.2.17). Catalysed by ATP phosphoribosyltransferase: D3795_01595.
2. 1-(5-Phospho-D-ribosyl)-ATP => Phosphoribosyl-AMP. 1-(5-Phospho-D-ribosyl)-ATP + H2O <=> Phosphoribosyl-AMP + Diphosphate (R04035, EC 3.6.1.31). Catalysed by phosphoribosyl-AMP cyclohydrolase / phosphoribosyl-ATP pyrophosphohydrolase: D3795_01560.
3. Phosphoribosyl-AMP => 5-(5-Phospho-D-ribosylaminoformimino)-1-(5-phosphoribosyl)-imidazole-4-carboxamide. Phosphoribosyl-AMP + H2O <=> 5-(5-Phospho-D-ribosylaminoformimino)-1-(5-phosphoribosyl)-imidazole-4-carboxamide (R04037, EC 3.5.4.19). Catalysed by phosphoribosyl-AMP cyclohydrolase / phosphoribosyl-ATP pyrophosphohydrolase: D3795_01560.
4. 5-(5-Phospho-D-ribosylaminoformimino)-1-(5-phosphoribosyl)-imidazole-4-carboxamide <=> N-(5'-Phospho-D-1'-ribulosylformimino)-5-amino-1-(5''-phospho-D-ribosyl)-4-imidazolecarboxamide (R04640, EC 5.3.1.16). Catalysed by phosphoribosylformimino-5-aminoimidazole carboxamide ribotide isomerase: hisA (D3795_01570).
5. N-(5'-Phospho-D-1'-ribulosylformimino)-5-amino-1-(5''-phospho-D-ribosyl)-4-imidazolecarboxamide => D-erythro-1-(Imidazol-4-yl)glycerol 3-phosphate. N-(5'-Phospho-D-1'-ribulosylformimino)-5-amino-1-(5''-phospho-D-ribosyl)-4-imidazolecarboxamide + L-Glutamine <=> D-erythro-1-(Imidazol-4-yl)glycerol 3-phosphate + 1-(5'-Phosphoribosyl)-5-amino-4-imidazolecarboxamide + L-Glutamate (R04558, EC 4.3.2.10). Catalysed by imidazole glycerol-phosphate synthase subunit HisF: hisF (D3795_01565); imidazole glycerol-phosphate synthase subunit HisH: hisH (D3795_01575).
6. D-erythro-1-(Imidazol-4-yl)glycerol 3-phosphate => 3-(Imidazol-4-yl)-2-oxopropyl phosphate. D-erythro-1-(Imidazol-4-yl)glycerol 3-phosphate <=> 3-(Imidazol-4-yl)-2-oxopropyl phosphate + H2O (R03457, EC 4.2.1.19). Catalysed by imidazoleglycerol-phosphate dehydratase / histidinol-phosphatase: hisB (D3795_01580).
7. 3-(Imidazol-4-yl)-2-oxopropyl phosphate <=> L-Histidinol phosphate. Reaction R03243.
8. L-Histidinol phosphate => L-Histidinol. L-Histidinol phosphate + H2O <=> L-Histidinol + Orthophosphate (R03013, EC 3.1.3.15). Catalysed by imidazoleglycerol-phosphate dehydratase / histidinol-phosphatase: hisB.
9. L-Histidinol => L-Histidinal. L-Histidinol + NAD+ <=> L-Histidinal + NADH + H+ (R03012, EC 1.1.1.23). Catalysed by histidinol dehydrogenase: hisD (D3795_01590).
10. L-Histidinal => L-Histidine. L-Histidinal + H2O + NAD+ <=> L-Histidine + NADH + H+ (R01163, EC 1.1.1.23). Catalysed by histidinol dehydrogenase: hisD.

[Further reactions]
L-Histidine => Urocanate. L-Histidine <=> Urocanate + Ammonia (R01168, EC 4.3.1.3). Catalysed by histidine ammonia-lyase: hutH (D3795_07955).
L-Glutamate + L-Cysteine => gamma-L-Glutamyl-L-cysteine. ATP + L-Glutamate + L-Cysteine <=> ADP + Orthophosphate + gamma-L-Glutamyl-L-cysteine (R00894, EC 6.3.2.2). Catalysed by glutamate---cysteine ligase: D3795_04995.

[Modules complete in this genome]
Histidine biosynthesis, PRPP => histidine (M00026)
Histidine degradation, histidine => N-formiminoglutamate => glutamate (M00045)
